A KEGG organism pathway
Organism: Drosophila sechellia (Eukaryotes > Animals > Insects > Diptera)
Projected from a reference pathway through KEGG orthologs, so not all of it need apply to this organism.

[Reactions]
  Lc3Cer => Lc4Cer. UDP-D-galactose + Lc3Cer <=> UDP + Lc4Cer (R06006, EC 2.4.1.86). Catalysed by beta-1,3-galactosyltransferase 1: 6608737.
  Paragloboside => IV4Gala-nLc4-Cer. UDP-D-galactose + Paragloboside <=> UDP + IV4Gala-nLc4-Cer (R11375, EC 2.4.1.228). Catalysed by lactosylceramide 4-alpha-galactosyltransferase: alpha4GT1 (6613189), alpha4GT2 (6616976).

Name of this pathway: Glycosphingolipid biosynthesis - lacto and neolacto series - Drosophila sechellia
KEGG pathway dse00601
Class: Metabolism > Glycan biosynthesis and metabolism
